Pathway: beta-Lactam resistance - Corynebacterium phocae
KEGG pathway cpho01501
Organism: Corynebacterium phocae (Prokaryotes > Bacteria > Actinomycetota > Corynebacterium)
Derived from the reference map by orthology, which does not show that the pathway is active here.
Class: Human Diseases > Drug resistance: antimicrobial

Interactions and regulation (reference wiring, genes placed by orthology)
  Key: -> activation, -| inhibition, => induced expression, =| repressed expression, --- binding, -+- dissociation, ..> indirect effect, -/- lost interaction, ... state change.
  beta-Lactam antibiotics -| CPHO_04215 [ftsI]
  beta-Lactam antibiotics -> CPHO_01060 [oppA] group (CPHO_01060 [oppA], CPHO_01130 [oppA], CPHO_03040 [oppA], CPHO_01145 [oppB], CPHO_01140 [oppC], CPHO_01135 [oppF]) (indirect effect)
  CPHO_01060 [oppA] group -> CPHO_11320 [nagZ] (indirect effect)

Genes
  CPHO_11320: beta-N-acetylglucosaminidase [K01207; EC 3.2.1.52]
  CPHO_01060: ABC transporter substrate-binding protein [K15580]
  CPHO_01130: ABC transporter substrate-binding protein [K15580]
  CPHO_03040: ABC transporter substrate-binding protein [K15580]
  CPHO_01145: ABC transporter permease [K15581]
  CPHO_01140: peptide ABC transporter permease [K15582]
  CPHO_01135: ABC transporter ATP-binding protein [K10823, K15583]
  CPHO_04215: cell division protein FtsI [K03587; EC 3.4.16.4]
